Novobiocin biosynthesis - Bacteroides thetaiotaomicron VPI-5482
KEGG pathway bth00401
Organism: Bacteroides thetaiotaomicron VPI-5482 (Prokaryotes > Bacteria > Bacteroidota > Bacteroides)
Genes are placed on KEGG's reference pathway by orthology. The organism may not use every step.
Class: Metabolism > Biosynthesis of other secondary metabolites

[Reactions]
  L-Tyrosine <=> 3-(4-Hydroxyphenyl)pyruvate. L-Tyrosine + 2-Oxoglutarate <=> 3-(4-Hydroxyphenyl)pyruvate + L-Glutamate (R00734, EC 2.6.1.1, 2.6.1.9). Catalysed by aspartate aminotransferase: BT_1476, BT_2415; histidinol-phosphate aminotransferase: BT_0202.
